EMBL GEMs Jannaschia donghaensis CECT 7802: Murein Recycling
Organism: Jannaschia donghaensis CECT 7802
27 reactions and 25 genes.
The model file names no subsystems; reactions are grouped by the subsystem or pathway that their identifiers have in BiGG, VMH, KEGG or MetaCyc, so a group may be only a fragment of its pathway.

1. D-alanine-D-alanine dipeptidase, EC 3.4.13.22
   D-Alanyl-D-alanine + H2O -> 2 D-Alanine  (cytosol)
   Genes: WP_055081960.1

2. Murein D,D-endopeptidase (murein5px4p) (periplasm)
   H2O + Two disacharide linked murein units, pentapeptide crosslinked tetrapeptide (A2pm->D-ala) (middle of chain) -> Two linked disacharide pentapeptide and tetrapeptide murein units (uncrosslinked, middle of chain)  (periplasm)
   Genes: WP_055083154.1 or WP_055083411.1

3. Murein D,D-endopeptidase (murein4px4px4p) (periplasm)
   H2O + Three disacharide linked murein units (tetrapeptide crosslinked tetrapeptide (A2pm->D-ala) & tetrapeptide corsslinked tetrapeptide (A2pm->D-ala)) (middle of chain) -> Three disacharide linked murein units (tetrapeptide crosslinked tetrapeptide (A2pm->D-ala), one uncrosslinked tetrapaptide) (middle of chain)  (periplasm)
   Genes: WP_055083154.1 or WP_055083411.1

4. Murein lytic transglycosylase (murein4px4p4p) (periplasm)
   Three disacharide linked murein units (tetrapeptide crosslinked tetrapeptide (A2pm->D-ala), one uncrosslinked tetrapaptide) (middle of chain) -> N-Acetyl-D-glucosamine(anhydrous)N-Acetylmuramyl-tetrapeptide + Two disacharide linked murein units, tetrapeptide corsslinked tetrapeptide (A2pm->D-ala) (middle of chain)  (periplasm)
   Genes: WP_055081986.1 or WP_055084343.1 or WP_055085109.1 or WP_055086463.1 or WP_083481100.1 or WP_083481117.1

5. N-Acetyl-D-glucosamine(anhydrous)N-Acetylmuramyl-tetrapeptide amidase (periplasm)
   N-Acetyl-D-glucosamine(anhydrous)N-Acetylmuramyl-tetrapeptide + H2O -> L-alanine-D-glutamate-meso-2,6-diaminoheptanedioate-D-alanine + N-Acetyl-D-glucosamine(anhydrous)N-Acetylmuramic acid  (periplasm)
   Genes: WP_055086278.1 or WP_055086824.1

6. Tetrapeptide (LalaDgluMdapDala) transport via ABC system (periplasm)
   ATP [cytosol] + H2O [cytosol] + L-alanine-D-glutamate-meso-2,6-diaminoheptanedioate-D-alanine [periplasm] -> L-alanine-D-glutamate-meso-2,6-diaminoheptanedioate-D-alanine [cytosol] + ADP [cytosol] + H+ [cytosol] + Phosphate [cytosol]
   Genes: (WP_055082217.1 and WP_055083492.1 and WP_055084734.1 and WP_055086870.1 and WP_055086874.1) or (WP_055082217.1 and WP_055084734.1 and WP_055086870.1 and WP_055086874.1 and WP_055086875.1)

7. Tetrapeptide L,D-carboxypeptidase
   L-alanine-D-glutamate-meso-2,6-diaminoheptanedioate-D-alanine + H2O -> L-alanine-D-glutamate-meso-2,6-diaminoheptanedioate + D-Alanine  (cytosol)

8. UDP-N-acetylmuramate:L-alanyl-gamma-D-glutamyl-meso-diaminopimelate ligase
   L-alanine-D-glutamate-meso-2,6-diaminoheptanedioate + ATP + UDP-N-acetylmuramate -> ADP + H+ + Phosphate + UDP-N-acetylmuramoyl-L-alanyl-D-gamma-glutamyl-meso-2,6-diaminopimelate  (cytosol)

9. GlcNAc-anhMurNAc tetrapeptide transport in via proton symport (periplasm)
   N-Acetyl-D-glucosamine(anhydrous)N-Acetylmuramyl-tetrapeptide [periplasm] + H+ [periplasm] -> N-Acetyl-D-glucosamine(anhydrous)N-Acetylmuramyl-tetrapeptide [cytosol] + H+ [cytosol]

10. N-Acetyl-D-glucosamine(anhydrous)N-Acetylmuramyl-tetrapeptide amidase
   N-Acetyl-D-glucosamine(anhydrous)N-Acetylmuramyl-tetrapeptide + H2O -> L-alanine-D-glutamate-meso-2,6-diaminoheptanedioate-D-alanine + N-Acetyl-D-glucosamine(anhydrous)N-Acetylmuramic acid  (cytosol)
   Genes: WP_055083022.1 or WP_055086278.1

11. N-Acetyl-D-glucosamine(anhydrous)N-Acetylmuramyl beta -1,4-N-acetylglucosaminidase
   N-Acetyl-D-glucosamine(anhydrous)N-Acetylmuramic acid + H2O -> N-Acetyl-D-glucosamine + 1,6-anhydrous-N-Acetylmuramate  (cytosol)
   Genes: WP_055085652.1

12. N-acetylglucosamine kinase, EC 2.7.1.59
   N-Acetyl-D-glucosamine + ATP -> N-Acetyl-D-glucosamine 6-phosphate + ADP + H+  (cytosol)

13. 1,6-anhydrous-N-Acetylmuramate kinase
   1,6-anhydrous-N-Acetylmuramate + ATP + H2O -> N-acetylmuramate 6-phosphate + ADP + H+  (cytosol)
   Genes: WP_055086748.1

14. N-Acetyl-D-glucosamine(anhydrous)N-Acetylmuramyl-tetrapeptide L,D-carboxypeptidase
   N-Acetyl-D-glucosamine(anhydrous)N-Acetylmuramyl-tetrapeptide + H2O -> D-Alanine + N-Acetyl-D-glucosamine(anhydrous)N-Acetylmuramyl-tripeptide  (cytosol)

15. N-Acetyl-D-glucosamine(anhydrous)N-Acetylmuramyl-tripeptide amidase
   N-Acetyl-D-glucosamine(anhydrous)N-Acetylmuramyl-tripeptide + H2O -> L-alanine-D-glutamate-meso-2,6-diaminoheptanedioate + N-Acetyl-D-glucosamine(anhydrous)N-Acetylmuramic acid  (cytosol)
   Genes: WP_055083022.1 or WP_055086278.1

16. N-Acetyl-D-glucosamine(anhydrous)N-Acetylmuramyl-tripeptide beta -1,4-N-acetylglucosaminidase
   N-Acetyl-D-glucosamine(anhydrous)N-Acetylmuramyl-tripeptide + H2O -> N-Acetyl-D-glucosamine + 1,6-anhydrous-N-Acetylmuramyl-tripeptide  (cytosol)
   Genes: WP_055085652.1

17. Anhydrous-N-Acetylmuramyl-tripeptide amidase
   1,6-anhydrous-N-Acetylmuramyl-tripeptide + H2O -> L-alanine-D-glutamate-meso-2,6-diaminoheptanedioate + 1,6-anhydrous-N-Acetylmuramate  (cytosol)
   Genes: WP_055083022.1 or WP_055086278.1

18. N-Acetyl-D-glucosamine(anhydrous)N-Acetylmuramyl-tetrapeptide beta -1,4-N-acetylglucosaminidase
   N-Acetyl-D-glucosamine(anhydrous)N-Acetylmuramyl-tetrapeptide + H2O -> N-Acetyl-D-glucosamine + 1,6-anhydrous-N-Acetylmuramyl-tetrapeptide  (cytosol)
   Genes: WP_055085652.1

19. Anhydrous-N-Acetylmuramyl-tetrapeptide amidase
   1,6-anhydrous-N-Acetylmuramyl-tetrapeptide + H2O -> L-alanine-D-glutamate-meso-2,6-diaminoheptanedioate-D-alanine + 1,6-anhydrous-N-Acetylmuramate  (cytosol)
   Genes: WP_055083022.1 or WP_055086278.1

20. Murein D,D-endopeptidase (murein4px4p) (periplasm)
   H2O + Two disacharide linked murein units, tetrapeptide corsslinked tetrapeptide (A2pm->D-ala) (middle of chain) -> Two linked disacharide tetrapeptide murein units (uncrosslinked, middle of chain)  (periplasm)
   Genes: WP_055083154.1 or WP_055083411.1

21. Murein lytic transglycosylase (murein4p4p) (periplasm)
   Two linked disacharide tetrapeptide murein units (uncrosslinked, middle of chain) -> 2 N-Acetyl-D-glucosamine(anhydrous)N-Acetylmuramyl-tetrapeptide  (periplasm)
   Genes: WP_055081986.1 or WP_055084343.1 or WP_055085109.1 or WP_055086463.1 or WP_083481100.1 or WP_083481117.1

22. Murein L,D-endopeptidase (murein3px3p) (periplasm)
   H2O + Two disacharide linked murein units, tripeptide crosslinked tripeptide (A2pm->A2pm) (middle of chain) -> Two linked disacharide tripeptide murein units (uncrosslinked, middle of chain)  (periplasm)
   Genes: WP_055081994.1 or WP_055081996.1 or WP_055083966.1 or WP_055084481.1 or WP_055086819.1

23. Murein lytic transglycosylase (murein3p3p) (periplasm)
   Two linked disacharide tripeptide murein units (uncrosslinked, middle of chain) -> 2 N-Acetyl-D-glucosamine(anhydrous)N-Acetylmuramyl-tripeptide  (periplasm)
   Genes: WP_055081986.1 or WP_055084343.1 or WP_055085109.1 or WP_055086463.1 or WP_083481100.1 or WP_083481117.1

24. N-Acetyl-D-glucosamine(anhydrous)N-Acetylmuramyl-tripeptide amidase (periplasm)
   N-Acetyl-D-glucosamine(anhydrous)N-Acetylmuramyl-tripeptide + H2O -> L-alanine-D-glutamate-meso-2,6-diaminoheptanedioate + N-Acetyl-D-glucosamine(anhydrous)N-Acetylmuramic acid  (periplasm)
   Genes: WP_055086278.1 or WP_055086824.1

25. Tripeptide (LalaDgluMdap) transport via ABC system (periplasm)
   ATP [cytosol] + H2O [cytosol] + L-alanine-D-glutamate-meso-2,6-diaminoheptanedioate [periplasm] -> L-alanine-D-glutamate-meso-2,6-diaminoheptanedioate [cytosol] + ADP [cytosol] + H+ [cytosol] + Phosphate [cytosol]
   Genes: (WP_055082217.1 and WP_055083492.1 and WP_055084734.1 and WP_055086870.1 and WP_055086874.1) or (WP_055082217.1 and WP_055084734.1 and WP_055086870.1 and WP_055086874.1 and WP_055086875.1)

26. Murein L,D-endopeptidase (murein5px3p) (periplasm)
   H2O + Two disacharide linked murein units, pentapeptide corsslinked tripeptide (A2pm->A2pm) (middle of chain) -> Two linked disacharide pentapeptide and tripeptide murein units (uncrosslinked, middle of chain)  (periplasm)
   Genes: WP_055081994.1 or WP_055081996.1 or WP_055083966.1 or WP_055084481.1 or WP_055086819.1

27. Murein lytic transglycosylase (murein4p3p) (periplasm)
   Two linked disacharide tetrapeptide and tripeptide murein units (uncrosslinked, middle of chain) -> N-Acetyl-D-glucosamine(anhydrous)N-Acetylmuramyl-tripeptide + N-Acetyl-D-glucosamine(anhydrous)N-Acetylmuramyl-tetrapeptide  (periplasm)
   Genes: WP_055081986.1 or WP_055084343.1 or WP_055085109.1 or WP_055086463.1 or WP_083481100.1 or WP_083481117.1

Genes: WP_055082217.1, WP_055083492.1, WP_055084734.1, WP_055086870.1, WP_055086874.1, WP_055086875.1, WP_055083022.1, WP_055086278.1, WP_055086824.1, WP_055085652.1, WP_055081960.1, WP_055086748.1, WP_055083154.1, WP_055083411.1, WP_055081994.1, WP_055081996.1, WP_055083966.1, WP_055084481.1, WP_055086819.1, WP_055081986.1, WP_055084343.1, WP_055085109.1, WP_055086463.1, WP_083481100.1, WP_083481117.1